# External stimuli response > pathogen > pattern-triggered immunity (PTI) network > bacterial elicitor response

Organism: Selaginella moellendorffii
Source: MapMan bin assignment (PLAZA 5.0)

External stimuli response > pathogen > pattern-triggered immunity (PTI) network > bacterial elicitor response > FLS2-BAK1 flagellin receptor complex (5):
- SMO147G0081
- SMO172G0128
- SMO347G0149
- SMO347G0220
- SMO351G0445

External stimuli response > pathogen > pattern-triggered immunity (PTI) network > bacterial elicitor response > protein kinase (BSK1) (1):
SMO139G0020

Identifier: 26.9.1.1
Parent bin: External stimuli response > pathogen > pattern-triggered immunity (PTI) network
Child terms with annotated genes: External stimuli response > pathogen > pattern-triggered immunity (PTI) network > bacterial elicitor response > FLS2-BAK1 flagellin receptor complex (5); External stimuli response > pathogen > pattern-triggered immunity (PTI) network > bacterial elicitor response > protein kinase (BSK1) (1)
